Adenosylcobalamin biosynthesis in Pseudooceanicola pacificus

Class: Cofactor biosynthesis. Proteins placed by automatic annotation (unreviewed entries).

Sub-pathway: cob(II)yrinate a,c-diamide from precorrin-2 (aerobic route)
Step 9 of 10: hydrogenobyrinic acid a,c-diamide synthase (glutamine-hydrolyzing) (EC 6.3.5.9). Genes: cobB (GLS40_16150, A0A844W6P3)
  hydrogenobyrinate + 2 L-glutamine + 2 ATP + 2 H2O = hydrogenobyrinate a,c-diamide + 2 L-glutamate + 2 ADP + 2 phosphate + 2 H(+) [RHEA:12544]

Sub-pathway: cob(II)yrinate a,c-diamide from sirohydrochlorin (anaerobic route)
Step 6 of 10: cobalt-precorrin-5B (C(1))-methyltransferase (EC 2.1.1.195). Genes: cbiD (GLS40_16240, A0A844W8W2)
  Co-precorrin-5B + S-adenosyl-L-methionine = Co-precorrin-6A + S-adenosyl-L-homocysteine [RHEA:26285]

Sub-pathway: adenosylcobalamin from cob(II)yrinate a,c-diamide
Step 5 of 7: adenosylcobinamide-phosphate guanylyltransferase (EC 2.7.7.62); adenosylcobinamide kinase (EC 2.7.1.156). Genes: cobU (GLS40_06715, A0A844W4H7)
  adenosylcob(III)inamide phosphate + GTP + H(+) = adenosylcob(III)inamide-GDP + diphosphate [RHEA:22712]
  adenosylcob(III)inamide + ATP = adenosylcob(III)inamide phosphate + ADP + H(+) [RHEA:15769]
  adenosylcob(III)inamide + GTP = adenosylcob(III)inamide phosphate + GDP + H(+) [RHEA:15765]
Step 7 of 7: adenosylcobinamide-GDP ribazoletransferase (EC 2.7.8.26). Genes: cobS (GLS40_11165, A0A844WC90)
  alpha-ribazole + adenosylcob(III)inamide-GDP = adenosylcob(III)alamin + GMP + H(+) [RHEA:16049]
  alpha-ribazole 5'-phosphate + adenosylcob(III)inamide-GDP = adenosylcob(III)alamin 5'-phosphate + GMP + H(+) [RHEA:23560]

Not placed at a step:
Other members. Genes: cobD (GLS40_00010, A0A844VYE3), GLS40_16235 (A0A844W9J8)
